One subsystem of EMBL GEMs Salinimicrobium catena CGMCC 1 6101, a genome-scale metabolic model of Salinimicrobium catena CGMCC 1 6101: 3 reactions and 1 gene.
The model file names no subsystems; reactions are grouped by the subsystem or pathway that their identifiers have in BiGG, VMH, KEGG or MetaCyc, so a group may be only a fragment of its pathway.

- 149 H2O + Galactomannan (n=600 repeat units mannose, alpha-1,4 man) -> 150 Galactomannan(n=4 repeat units mannose, alpha-1,4 man) in the extracellular space. Hydrolysis of galactomannan (extracellular), encoded by WP_093112569.1.
- 99 H2O + Galactomannan (n=600 repeat units mannose, alpha-1,4 man) -> 100 Galactomannan(n=6 repeat units mannose, alpha-1,4 man) in the extracellular space. Hydrolysis of galactomannan (extracellular), encoded by WP_093112569.1.
- 124 H2O + Galactomannan (n=600 repeat units mannose, alpha-1,4 man) -> 75 Galactomannan(n=4 repeat units mannose, alpha-1,4 man) + 50 Galactomannan(n=6 repeat units mannose, alpha-1,4 man) in the extracellular space. Hydrolysis of galactomannan (extracellular), encoded by WP_093112569.1.

Subsystem: Mannan Metabolism